Glutathione metabolism in Erithacus rubecula

Class: Sulfur metabolism. Proteins placed by automatic annotation (unreviewed entries).

Member: gamma-glutamyltransferase (EC 2.3.2.2); glutathione gamma-glutamate hydrolase (EC 3.4.19.13). Genes: Ggt7 (ERIRUB_R03583, A0A7K7GSF4)
  an N-terminal (5-L-glutamyl)-[peptide] + an alpha-amino acid = 5-L-glutamyl amino acid + an N-terminal L-alpha-aminoacyl-[peptide] [RHEA:23904]
  glutathione + H2O = L-cysteinylglycine + L-glutamate [RHEA:28807]
  an S-substituted glutathione + H2O = an S-substituted L-cysteinylglycine + L-glutamate [RHEA:59468]
Member: glutathione gamma-glutamate hydrolase (EC 3.4.19.13); gamma-glutamyltransferase (EC 2.3.2.2). Genes: Ggt1 (ERIRUB_R03095, A0A7K7H3A9)
  glutathione + H2O = L-cysteinylglycine + L-glutamate [RHEA:28807]
  an N-terminal (5-L-glutamyl)-[peptide] + an alpha-amino acid = 5-L-glutamyl amino acid + an N-terminal L-alpha-aminoacyl-[peptide] [RHEA:23904]
  an S-substituted glutathione + H2O = an S-substituted L-cysteinylglycine + L-glutamate [RHEA:59468]
Member: glutathione gamma-glutamate hydrolase (EC 3.4.19.13); gamma-glutamyltransferase (EC 2.3.2.2); leukotriene-C4 hydrolase (EC 3.4.19.14). Genes: Ggt5 (ERIRUB_R04606, A0A7K7H2L8)
  an S-substituted glutathione + H2O = an S-substituted L-cysteinylglycine + L-glutamate [RHEA:59468]
  an N-terminal (5-L-glutamyl)-[peptide] + an alpha-amino acid = 5-L-glutamyl amino acid + an N-terminal L-alpha-aminoacyl-[peptide] [RHEA:23904]
  glutathione + H2O = L-cysteinylglycine + L-glutamate [RHEA:28807]
  leukotriene C4 + H2O = leukotriene D4 + L-glutamate [RHEA:31563]
  S-[(2E,6E,10E)-geranylgeranyl]-L-glutathione + H2O = S-[(2E,6E,10E)-geranylgeranyl]-L-cysteinylglycine + L-glutamate [RHEA:65120]
